Organism: Synechocystis sp. PCC 6803

Inferred computationally, by protein orthology, from the curated rice pathway; names of forms and residue numbers follow that pathway's proteins.

Steps:

Step 1: Acetyl-CoA C-acetyltransferase
Inputs: 2 Ac-CoA
Outputs: ACA-CoA + CoA-SH
Compartment: cytosol
Catalysed by: phaA, acetyl-CoA C-acetyltransferase activity (EC 2.3.1.9)
Where:
  Ac-CoA = acetyl-CoA(4-)
  ACA-CoA = acetoacetyl-CoA(4-)
  CoA-SH = coenzyme A(4-)

Participating genes (1): phaA

Name of the pathway: Mevalonate pathway
Plant Reactome R-SPC-1119615; GO: isoprenoid biosynthetic process (GO:0008299)

Part of: Secondary metabolism